A KEGG organism pathway
Organism: Globicephala melas (long-finned pilot whale) (Eukaryotes > Animals > Mammals > Artiodactyla)
Projected from a reference pathway through KEGG orthologs, so not all of it need apply to this organism.

Interactions and regulation (reference wiring, genes placed by orthology):
* Key: -> activation, -| inhibition, => induced expression, =| repressed expression, --- binding, -+- dissociation, ..> indirect effect, -/- lost interaction, ... state change.
* CDKN1B -/- the complex of CDK2 + CCNE2/CCNE1
* the complex of CDK2 + CCNE2/CCNE1 phosphorylates RB1
* PTEN -/- Phosphatidylinositol-3,4,5-trisphosphate
* NKX3-1 -/- AKT3/AKT2/AKT1
* AKT3/AKT2/AKT1 -> MDM2; CHUK/IKBKB/IKBKG; MTOR (phosphorylation)
* AKT3/AKT2/AKT1 -| CASP9; BAD; FOXO1; CDKN1A; CDKN1B; GSK3B (phosphorylation)
* CHUK/IKBKB/IKBKG phosphorylates NFKBIA
* MDM2 -| TP53
* GSK3B -| ATF4 group (ATF4, CREB1, CREB5, CREB3L4, CREB3L2, CREB3L1, CREB3L3, CREB3); CTNNB1 (phosphorylation)
* ATF4 group -| CREBBP/EP300
* CREBBP/EP300 -/- TP53
* CTNNB1 -| CREBBP/EP300
* CTNNB1 -> TCF7/TCF7L2/LEF1
* TCF7/TCF7L2/LEF1 => CCND1
* E2F1/E2F2/E2F3 -+- RB1
* EGF group (EGF, PDGFA, PDGFB, INS, PDGFD, PDGFC, IGF1, TGFA) -> EGFR group (EGFR, FGFR1, PDGFRA, ERBB2, INSRR, IGF1R, PDGFRB, FGFR2)
* EGFR group -> PIK3CA group (PIK3CA, PIK3CB, PIK3CD, PIK3R1, PIK3R3, PIK3R2); GRB2
* PIK3CA group -> PDPK1; AKT3/AKT2/AKT1 via Phosphatidylinositol-3,4,5-trisphosphate
* PDPK1 -> AKT3/AKT2/AKT1 (phosphorylation)
* GRB2 -> SOS2/SOS1/115853210 [SOS]
* SOS2/SOS1/115853210 [SOS] -> HRAS/KRAS/NRAS
* HRAS/KRAS/NRAS -> BRAF/RAF1/ARAF
* BRAF/RAF1/ARAF -> MAP2K1/MAP2K2 (phosphorylation)
* MAP2K1/MAP2K2 -> MAPK1/MAPK3 (phosphorylation)
* MAPK1/MAPK3 ..> AR
* NFKB1/RELA -+- NFKBIA
* NFKB1/RELA => BCL2
* Dihydrotestosterone -> the complex of AR + HSP90AB1/HSP90AA1/HSP90B1
* the complex of AR + HSP90AB1/HSP90AA1/HSP90B1 -> AR
* Testosterone -> the complex of AR + HSP90AB1/HSP90AA1/HSP90B1
* Progesterone/Flutamide/Estradiol-17beta -> the complex of AR + HSP90AB1/HSP90AA1/HSP90B1

Genes:
* PIK3CA (115856680): (RefSeq) phosphatidylinositol 4,5-bisphosphate 3-kinase catalytic subunit alpha isoform [K00922; EC 2.7.1.153]
* PIK3CB (115862047): (RefSeq) phosphatidylinositol 4,5-bisphosphate 3-kinase catalytic subunit beta isoform isoform X1 [K00922; EC 2.7.1.153]
* PIK3CD (115864996): (RefSeq) phosphatidylinositol 4,5-bisphosphate 3-kinase catalytic subunit delta isoform isoform X1 [K00922; EC 2.7.1.153]
* PTEN (115857731): phosphatidylinositol-3,4,5-trisphosphate 3-phosphatase and dual-specificity protein phosphatase PTEN [K01110; EC 3.1.3.16, 3.1.3.48, 3.1.3.67]
* PLAT (115840797): (RefSeq) tissue-type plasminogen activator [K01343; EC 3.4.21.68]
* PLAU (115856395): (RefSeq) urokinase-type plasminogen activator isoform X1 [K01348; EC 3.4.21.73]
* 115841568: matrix metalloproteinase-3 (stromelysin 1, progelatinase) [K01394; EC 3.4.24.17]
* CTNNB1 (115846904): catenin beta 1 [K02105]
* BAD (115840597): Bcl-2-antagonist of cell death [K02158]
* BCL2 (115859314): apoptosis regulator Bcl-2 [K02161]
* CDK2 (115858619): cyclin-dependent kinase 2 [K02206; EC 2.7.11.22]
* NFKB1 (115846416): nuclear factor NF-kappa-B p105 subunit [K02580]
* TCF7 (115860129): transcription factor 7 [K02620]
* PIK3R1 (115846155): (RefSeq) phosphatidylinositol 3-kinase regulatory subunit alpha isoform X1 [K02649]
* PIK3R3 (115860360): (RefSeq) phosphatidylinositol 3-kinase regulatory subunit gamma isoform X1 [K02649]
* PIK3R2 (115865378): (RefSeq) phosphatidylinositol 3-kinase regulatory subunit beta isoform X1 [K02649]
* HRAS (115849552): (RefSeq) GTPase HRas isoform X1 [K02833]
* GSK3B (115853832): glycogen synthase kinase 3 beta [K03083; EC 2.7.11.26]
* SOS2 (115852266): son of sevenless [K03099]
* 115853210: son of sevenless [K03099]
* SOS1 (115854101): son of sevenless [K03099]
* HSP90AB1 (115860643): (RefSeq) heat shock protein HSP 90-beta [K04079]
* HSP90AA1 (115867224): (RefSeq) heat shock protein HSP 90-alpha [K04079]
* EGF (115857342): epidermal growth factor [K04357]
* PDGFA (115849594): (RefSeq) platelet-derived growth factor subunit A [K04359]
* EGFR (115860975): epidermal growth factor receptor [K04361; EC 2.7.10.1]
* FGFR1 (115840502): (RefSeq) fibroblast growth factor receptor 1 isoform X4 [K04362; EC 2.7.10.1]
* PDGFRA (115865632): platelet-derived growth factor receptor alpha [K04363; EC 2.7.10.1]
* GRB2 (115842619): (RefSeq) growth factor receptor-bound protein 2 isoform X1 [K04364]
* BRAF (115851757): B-Raf proto-oncogene serine/threonine-protein kinase [K04365; EC 2.7.11.1]
* RAF1 (115844121): RAF proto-oncogene serine/threonine-protein kinase [K04366; EC 2.7.11.1]
* MAP2K1 (115862891): mitogen-activated protein kinase kinase 1 [K04368; EC 2.7.12.2]
* MAP2K2 (115865036): mitogen-activated protein kinase kinase 2 [K04369; EC 2.7.12.2]
* MAPK1 (115841907): mitogen-activated protein kinase 1/3 [K04371; EC 2.7.11.24]
* MAPK3 (115861165): mitogen-activated protein kinase 1/3 [K04371; EC 2.7.11.24]
* ATF4 (115852776): cyclic AMP-dependent transcription factor ATF-4 [K04374]
* IL1R2 (115843096): interleukin 1 receptor type II [K04387]
* CASP9 (115864256): caspase 9 [K04399; EC 3.4.22.62]
* TP53 (115855875): tumor protein p53 [K04451]
* AKT3 (115859512): RAC serine/threonine-protein kinase [K04456; EC 2.7.11.1]
* AKT2 (115862431): RAC serine/threonine-protein kinase [K04456; EC 2.7.11.1]
* AKT1 (115867161): RAC serine/threonine-protein kinase [K04456; EC 2.7.11.1]
* CHUK (115857890): inhibitor of nuclear factor kappa-B kinase subunit alpha [K04467; EC 2.7.11.10]
* TCF7L2 (115844969): transcription factor 7-like 2 [K04491]
* LEF1 (115857233): lymphoid enhancer-binding factor 1 [K04492]
* CREBBP (115848108): E1A/CREB-binding protein [K04498; EC 2.3.1.48]
* EP300 (115852753): E1A/CREB-binding protein [K04498; EC 2.3.1.48]
* CCND1 (115840411): G1/S-specific cyclin-D1 [K04503]
* INS (115840340): insulin [K04526]
* GRM1 (115851356): metabotropic glutamate receptor 1 [K04603]
* GRM5 (115841683): metabotropic glutamate receptor 5 [K04604]
* NFKBIA (115852219): (RefSeq) NF-kappa-B inhibitor alpha [K04734]
* RELA (115840531): transcription factor p65 [K04735]
* ERBB2 (115843743): receptor tyrosine-protein kinase erbB-2 [K05083; EC 2.7.10.1]
* INSRR (115844699): insulin receptor-related receptor [K05086; EC 2.7.10.1]
* IGF1R (115861920): insulin-like growth factor 1 receptor [K05087; EC 2.7.10.1]
* PDGFRB (115840755): platelet-derived growth factor receptor beta [K05089; EC 2.7.10.1]
* FGFR2 (115843444): (RefSeq) fibroblast growth factor receptor 2 isoform X1 [K05093; EC 2.7.10.1]
* PDGFD (115841628): platelet derived growth factor C/D [K05450]
* PDGFC (115858148): platelet derived growth factor C/D [K05450]
* IGF1 (115852931): insulin-like growth factor 1 [K05459]
* CREB1 (115851483): cyclic AMP-responsive element-binding protein 1 [K05870]
* PDPK1 (115848076): (RefSeq) 3-phosphoinositide-dependent protein kinase 1 isoform X1 [K06276; EC 2.7.11.1]
* RB1 (115866627): retinoblastoma-associated protein [K06618]
* E2F3 (115866097): transcription factor E2F3 [K06620]
* CDKN1B (115844405): cyclin-dependent kinase inhibitor 1B [K06624]
* CDKN1A (115860762): cyclin-dependent kinase inhibitor 1A [K06625]
* CCNE2 (115856548): G1/S-specific cyclin-E1 [K06626]
* CCNE1 (115862540): G1/S-specific cyclin-E1 [K06626]
* MDM2 (115858475): (RefSeq) E3 ubiquitin-protein ligase Mdm2 [K06643; EC 2.3.2.27]
* FOXO1 (115866686): forkhead box protein O1 [K07201]
* MTOR (115864626): (RefSeq) serine/threonine-protein kinase mTOR [K07203; EC 2.7.11.1]
* IKBKB (115840814): inhibitor of nuclear factor kappa-B kinase subunit beta [K07209; EC 2.7.11.10]
* IKBKG (115850280): inhibitor of nuclear factor kappa-B kinase subunit gamma [K07210]
* KRAS (115839163): (RefSeq) GTPase KRas isoform X2 [K07827]
* NRAS (115859783): (RefSeq) GTPase NRas [K07828]
* AR (115849135): androgen receptor [K08557]
* TGFA (115864085): transforming growth factor, alpha [K08774]
* ARAF (115848988): A-Raf proto-oncogene serine/threonine-protein kinase [K08845; EC 2.7.11.1]
* CREB5 (115853780): cyclic AMP-responsive element-binding protein 5 [K09047]
* CREB3L4 (115844587): cyclic AMP-responsive element-binding protein 3 [K09048]
* CREB3L2 (115851727): cyclic AMP-responsive element-binding protein 3 [K09048]
* CREB3L1 (115857496): cyclic AMP-responsive element-binding protein 3 [K09048]
* CREB3L3 (115865034): cyclic AMP-responsive element-binding protein 3 [K09048]
* CREB3 (115867833): cyclic AMP-responsive element-binding protein 3 [K09048]
* ZEB1 (115839945): zinc finger homeobox protein 1 [K09299]
* NKX3-1 (115864903): homeobox protein Nkx-3.1 [K09348]
* E2F2 (115862873): transcription factor E2F2 [K09389]
* ERG (115841474): transcriptional regulator ERG [K09435]
* HSP90B1 (115852914): (RefSeq) endoplasmin [K09487]
* TMPRSS2 (115841461): transmembrane protease serine 2 [K09633; EC 3.4.21.122]
* SRD5A2 (115854149): 3-oxo-5-alpha-steroid 4-dehydrogenase 2 [K12344; EC 1.3.1.22]
* FOLH1 (115849926): glutamate carboxypeptidase II (folate hydrolase 1) [K14592; EC 3.4.17.21]
* SLC19A1 (115841563): solute carrier family 19 (folate transporter), member 1 [K14609]
* SLC46A1 (115856065): MFS transporter, PCFT/HCP family, solute carrier family 46 (folate transporter), member 1 [K14613]
* ETV5 (115855803): ets translocation variant 5 [K15593]
* SPINT1 (115845234): Kunitz-type protease inhibitor 1 [K15619]
* PDGFB (115852784): (RefSeq) platelet-derived growth factor subunit B isoform X1 [K17386]
* E2F1 (115839325): transcription factor E2F1 [K17454]

This pathway is Prostate cancer - Globicephala melas (long-finned pilot whale).
KEGG pathway gmf05215
Class: Human Diseases > Cancer: specific types
